Succinyl-CoA degradation in Blastomyces percursus

Class: Ketone metabolism. Proteins placed by automatic annotation (unreviewed entries).

Sub-pathway: acetoacetyl-CoA from succinyl-CoA
Step 1 of 1: 3-oxoacid CoA-transferase (EC 2.8.3.5). Genes: ACJ73_09789 (A0A1J9Q3E7)
  a 3-oxo acid + succinyl-CoA = a 3-oxoacyl-CoA + succinate [RHEA:24564]
